AMP biosynthesis via de novo pathway in Streptomyces longwoodensis

Class: Purine metabolism. Proteins placed by automatic annotation (unreviewed entries).

Sub-pathway: AMP from IMP
Step 1 of 2: adenylosuccinate synthase (EC 6.3.4.4). Genes: purA (AQJ30_32245, A0A101QQ77)
  IMP + L-aspartate + GTP = N(6)-(1,2-dicarboxyethyl)-AMP + GDP + phosphate + 2 H(+) [RHEA:15753]
Step 2 of 2: adenylosuccinate lyase (EC 4.3.2.2). Genes: AQJ30_00435 (A0A101R593)
  N(6)-(1,2-dicarboxyethyl)-AMP = fumarate + AMP [RHEA:16853]
  (2S)-2-[5-amino-1-(5-phospho-beta-D-ribosyl)imidazole-4-carboxamido]succinate = 5-amino-1-(5-phospho-beta-D-ribosyl)imidazole-4-carboxamide + fumarate [RHEA:23920]
